Pyridoxal 5'-phosphate biosynthesis

Organism: Nymphaea colorata
Source: Plant Reactome R-NCO-1119594; GO: pyridoxal 5'-phosphate biosynthetic process (GO:0042823)

Inferred computationally, by protein orthology, from the curated rice pathway; names of forms and residue numbers follow that pathway's proteins.

Part of: Cofactor biosyntheses

Steps (the source gives no order):

Reaction 1: 1-deoxy-D-xylulose-5-phosphate synthase
Equation: D-glyceraldehyde-3-phosphate + PYR → 1-deoxy-D-xylulose 5-phosphate + CO2
Compartment: cytosol
Catalysed by: 1-deoxy-D-xylulose-5-phosphate synthase, 1-deoxy-D-xylulose-5-phosphate synthase activity (EC 2.2.1.7)
Where:
  D-glyceraldehyde-3-phosphate = glyceraldehyde 3-phosphate
  PYR = pyruvate
  1-deoxy-D-xylulose-5-phosphate synthase = any of NC5G0161860, NC6G0254300
Leads on, in another pathway, to: 2-C-methyl-D-erythritol-4-phosphate+NADP+->1-deoxy-D-xylulose 5-phosphate+NADPH (in Methylerythritol phosphate pathway)

Reaction 2: pyridoxal 5'-phosphate synthase
Equation: PDXP + O2 → H2O2 + PXLP
Compartment: cytosol
Catalysed by: pyridoxal 5'-phosphate synthase, pyridoxamine phosphate oxidase activity (EC 1.4.3.5)
Where:
  PDXP = pyridoxine 5'-phosphate
  PXLP = pyridoxal 5'-phosphate(2-)
  pyridoxal 5'-phosphate synthase = any of NC9G0273480, Homologues of pyridoxamine 5'-phosphate oxidase family protein (LOC_OS02G05500.1), NC8G0220010
  Homologues of pyridoxamine 5'-phosphate oxidase family protein (LOC_OS02G05500.1) = any of NC9G0147680, NC11G0016350

Participating genes (6): NC11G0016350, NC5G0161860, NC6G0254300, NC8G0220010, NC9G0147680, NC9G0273480